Organism: Ferrimonas balearica DSM 9799. Proteins placed by automatic annotation (unreviewed entries).

Sub-pathway: pyridoxal 5'-phosphate from pyridoxine 5'-phosphate
Step 1 of 1: pyridoxal 5'-phosphate synthase (EC 1.4.3.5). Genes: pdxH (Fbal_1574, E1SPY3)
  pyridoxine 5'-phosphate + O2 = pyridoxal 5'-phosphate + H2O2 [RHEA:15149]
  pyridoxamine 5'-phosphate + O2 + H2O = pyridoxal 5'-phosphate + H2O2 + NH4(+) [RHEA:15817]

Pathway: pyridoxal 5'-phosphate salvage (cofactor metabolism) in Ferrimonas balearica DSM 9799.
